Organism: Zea mays Ki11
Source: MaizeGDB_E2P2_Ki11 E2P2 pathway table (computationally predicted pathway/genome database)

Reactions in order:
1. β-D-fructofuranose 1,6-bisphosphate => hamamelose-2^1,5-bisphosphate
   no enzyme is linked to this step in the database
2. hamamelose-2^1,5-bisphosphate + 2 H2O => hamamelose + 2 phosphate
   no enzyme is linked to this step in the database
3. hamamelose => 2-carboxy-D-arabinitol
   no enzyme is linked to this step in the database
4. H2O + 2-carboxy-D-arabinitol 1-phosphate => phosphate + 2-carboxy-D-arabinitol (EC 3.1.3.63)
   enzyme: 2-carboxy-D-arabinitol-1-phosphatase, encoded by Zm00030ab198130

Genes (1): Zm00030ab198130

This is the pathway CA1P biosynthesis

Identifier: PWYQT-4433
Synonyms: 2-carboxy-D-arabinitol 1-phosphate biosynthesis
Pathway class: Sugar Derivative Biosynthesis

Summary (from the reference record of this pathway):
General Information: 2-carboxy-D-arabinitol 1-phosphate (CA1P) limits photosynthetic CO2 assimilation at low light because it is a potent, naturally occurring inhibitor of Rubisco (ribulose-1,5-bisphosphate carboxylase/oxygenase; see Calvin-Benson-Bassham cycle). Indeed, Rubisco is only active when an essential lysine residue within the large subunit is carbamylated with CO2 followed by coordination of Mg2+ to form a ternary complex at the catalytic site [PMID 11848907]. CA1P is a naturally occurring analogue of the transition-state of the carboxylase reaction. Its tight binding to the active site of carbamylated Rubisco inhibits the enzyme's catalytic activity [PMID 16593807]. CA1P is important in the diurnal regulation of photosynthesis, particularly during periods of low irradiance or darkness. On transition from dark to light, Rubisco activase promotes the release of CA1P from the catalytic site of Rubisco, and free CA1P is rendered noninhibitory by the action of a light-activated CA1P-phosphatase. CA1P has been shown to be synthesized in a variety of plant species including Arabidopsis thaliana [PMID 16668153] but its biosynthetic pathway has only been determined by radiotracer experiments [PMID 16669073, 11917127] and no enzymes of this biosynthetic process have been characterized.
